Glyoxylate cycle in Rhodovulum kholense

Class: Carbohydrate metabolism. Proteins placed by automatic annotation (unreviewed entries).

Sub-pathway: (S)-malate from isocitrate
Step 2 of 2: malate synthase (EC 2.3.3.9). Genes: glcB (C8N38_107159, A0A8E2VLL1)
  glyoxylate + acetyl-CoA + H2O = (S)-malate + CoA + H(+) [RHEA:18181]
